RSPH9: predicted functional interactions
Reactome functional interaction network. Organism: Homo sapiens.

- RSPH9 has a predicted functional interaction (classifier score) with CEP162 (0.90), CEP89 (0.90), CLUAP1 (0.90), DNAI2 (0.91), RSPH1 (0.95), RSPH4A (0.95).